Biotin biosynthesis in Romboutsia sp. CE17

Genome GCF_012317385.1 (Clostridia); 3 of 8 orthologous groups present.

- UbiE, Ubiquinone/menaquinone biosynthesis C-methylase UbiE/MenG (COG2226): HF520_RS14775 (WP_006439032.1, 290 aa), HF520_RS15010 (WP_168574678.1, 189 aa)
- BioB, Biotin synthase (COG0502; EC 2.8.1.6): HF520_RS00620 (WP_207711015.1, 348 aa)
  (4R,5S)-dethiobiotin + (sulfur carrier)-SH + 2 reduced [2Fe-2S]-[ferredoxin] + 2 S-adenosyl-L-methionine = (sulfur carrier)-H + biotin + 2 5'-deoxyadenosine + 2 L-methionine + 2 oxidized [2Fe-2S]-[ferredoxin]
- BirA2, Biotin-protein ligase (COG0340; EC 6.3.4.15): HF520_RS12725 (WP_168574348.1, 325 aa)
  biotin + L-lysyl-[protein] + ATP = N(6)-biotinyl-L-lysyl-[protein] + AMP + diphosphate + H(+)
Not found in this genome: CypX (COG2124), BioW (COG1424), BioF (COG0156), BioA (COG0161), BioD (COG0132)
